# beta-Alanine metabolism - Phreatobacter stygius
KEGG pathway pstg00410
Organism: Phreatobacter stygius (Prokaryotes > Bacteria > Alphaproteobacteria > Phreatobacter)
The steps and any description are KEGG's general ones. This genome's genes are matched to them by orthology.
Class: Metabolism > Metabolism of other amino acids

## Reactions
  Propenoyl-CoA <=> 3-Hydroxypropionyl-CoA. 3-Hydroxypropionyl-CoA <=> Propenoyl-CoA + H2O (R03045, EC 4.2.1.17). Catalysed by enoyl-CoA hydratase: E8M01_14005, E8M01_15500; 3-hydroxyacyl-CoA dehydrogenase / enoyl-CoA hydratase / 3-hydroxybutyryl-CoA epimerase: E8M01_15095, E8M01_27420.
  3-Oxopropanoate => Acetyl-CoA. 3-Oxopropanoate + CoA + NAD+ <=> Acetyl-CoA + CO2 + NADH + H+ (R00705, EC 1.2.1.18, 1.2.1.27). Catalysed by malonate-semialdehyde dehydrogenase (acetylating) / methylmalonate-semialdehyde dehydrogenase: E8M01_09430.
  3-Oxopropanoate => Acetyl-CoA. 3-Oxopropanoate + CoA + NADP+ <=> Acetyl-CoA + CO2 + NADPH + H+ (R00706, EC 1.2.1.18). Catalysed by malonate-semialdehyde dehydrogenase (acetylating) / methylmalonate-semialdehyde dehydrogenase: E8M01_09430.
  3-Oxopropanoate <=> beta-Alanine. L-Alanine + 3-Oxopropanoate <=> Pyruvate + beta-Alanine (R00907, EC 2.6.1.18). Catalysed by beta-alanine--pyruvate transaminase: E8M01_06975, E8M01_11405, E8M01_28690.
  beta-Alanine <=> 3-Oxopropanoate. beta-Alanine + 2-Oxoglutarate <=> 3-Oxopropanoate + L-Glutamate (R00908, EC 2.6.1.19). Catalysed by 4-aminobutyrate aminotransferase: gabT (E8M01_20135); 4-aminobutyrate aminotransferase / (S)-3-amino-2-methylpropionate transaminase / 5-aminovalerate transaminase: gabT (E8M01_19880).
  beta-Alanine => Pantothenate. ATP + (R)-Pantoate + beta-Alanine <=> AMP + Diphosphate + Pantothenate (R02473, EC 6.3.2.1). Catalysed by pantoate--beta-alanine ligase: E8M01_34640.
  L-Aspartate => beta-Alanine. L-Aspartate <=> beta-Alanine + CO2 (R00489, EC 4.1.1.15). Catalysed by glutamate decarboxylase: E8M01_26190.
  Malonyl-CoA => Acetyl-CoA. Malonyl-CoA <=> Acetyl-CoA + CO2 (R00233, EC 4.1.1.9). Catalysed by malonyl-CoA decarboxylase: E8M01_13890, E8M01_13995.
  5,6-Dihydrouracil <=> 3-Ureidopropionate. 5,6-Dihydrouracil + H2O <=> 3-Ureidopropionate (R02269, EC 3.5.2.2). Catalysed by dihydropyrimidinase: hydA (E8M01_05675), hydA (E8M01_16015).
  3-Ureidopropionate <=> beta-Alanine. 3-Ureidopropionate + H2O <=> beta-Alanine + CO2 + Ammonia (R00905, EC 3.5.1.6). Catalysed by beta-ureidopropionase / N-carbamoyl-L-amino-acid hydrolase: E8M01_01025, E8M01_08695, E8M01_25885, E8M01_26440, E8M01_27310.
  3-Aminopropanal => beta-Alanine. 3-Aminopropanal + NAD+ + H2O <=> beta-Alanine + NADH + H+ (R00904, EC 1.2.1.3). Catalysed by aldehyde dehydrogenase (NAD+): E8M01_03920, E8M01_20145, E8M01_24230, E8M01_32790.
  4-Aminobutyraldehyde => 4-Aminobutanoate. 4-Aminobutyraldehyde + NAD+ + H2O <=> 4-Aminobutanoate + NADH + H+ (R02549, EC 1.2.1.3). Catalysed by aldehyde dehydrogenase (NAD+): E8M01_03920, E8M01_20145, E8M01_24230, E8M01_32790.
  1,3-Diaminopropane => 3-Aminopropanal. 1,3-Diaminopropane + Oxygen + H2O <=> 3-Aminopropanal + Ammonia + Hydrogen peroxide (R03139, EC 1.4.3.21). Catalysed by primary-amine oxidase: E8M01_12990.
